A KEGG organism pathway
Organism: Kaistella daneshvariae (Prokaryotes > Bacteria > Bacteroidota > Kaistella)
Projected from a reference pathway through KEGG orthologs, so not all of it need apply to this organism.

Reactions
- D-Glucose 1-phosphate => dTDP-glucose. dTTP + D-Glucose 1-phosphate <=> Diphosphate + dTDP-glucose (R02328, EC 2.7.7.24). Catalysed by glucose-1-phosphate thymidylyltransferase: rfbA (EIB71_02260), EIB71_05815.
- dTDP-glucose => dTDP-4-oxo-6-deoxy-D-glucose. dTDP-glucose <=> dTDP-4-oxo-6-deoxy-D-glucose + H2O (R06513, EC 4.2.1.46). Catalysed by dTDP-glucose 4,6-dehydratase: rfbB (EIB71_02265).

Compounds on the reference map, across all species
D-Glucose 1-phosphate; dTDP-glucose; dTDP-4-amino-4,6-dideoxy-D-glucose; Acarbose; dTDP-4-oxo-6-deoxy-D-glucose; Validamycin A; 2-epi-5-epi-Valiolone; 2-epi-5-epi-Valiolone 7-phosphate; 5-epi-Valiolone 7-phosphate; 5-epi-Valiolone; 2-Keto-5-epi-valiolone; Valienone; Valienone 7-phosphate; Salbostatin; Cetoniacytone A; Validoxylamine A; alpha-D-Sedoheptulopyranose 7-phosphate; Acarbose 7IV-phosphate; 5-epi-Valiolol 7-phosphate; 1-epi-Valienol 7-phosphate; 1,7-Diphospho-1-epi-valienol; NDP-1-epi-valienol 7-phosphate; dTDP-acarviose-7-phosphate; 1-epi-Valienol 1-phosphate; NDP-1-epi-valienol; Salbostatin 6'-phosphate; Validamine 7-phosphate; Validone 7-phosphate; Validoxylamine A 7'-phosphate; 2-Amino-5-epi-valiolone; 2-Aminovalienone; Cetoniacytone B; Validamycin B; Valienol 1-phosphate; GDP-valienol; Valienol 7-phosphate

This pathway is Acarbose and validamycin biosynthesis - Kaistella daneshvariae.
KEGG pathway kda00525
Class: Metabolism > Biosynthesis of other secondary metabolites

Related pathways
- Pentose phosphate pathway; Amino sugar and nucleotide sugar metabolism
